L-tryptophan biosynthesis in Bifidobacterium aquikefiri

Class: Amino-acid biosynthesis. Proteins placed by automatic annotation (unreviewed entries).

Sub-pathway: L-tryptophan from chorismate
Step 2 of 5: anthranilate phosphoribosyltransferase (EC 2.4.2.18). Genes: trpD (BAQU_0803, A0A261G5M7)
  N-(5-phospho-beta-D-ribosyl)anthranilate + diphosphate = 5-phospho-alpha-D-ribose 1-diphosphate + anthranilate [RHEA:11768]
Step 5 of 5: tryptophan synthase (EC 4.2.1.20). Genes: trpA (BAQU_0877, A0A261G6H5)
  (1S,2R)-1-C-(indol-3-yl)glycerol 3-phosphate + L-serine = D-glyceraldehyde 3-phosphate + L-tryptophan + H2O [RHEA:10532]
Step 5 of 5: tryptophan synthase (EC 4.2.1.20); indole-3-glycerol-phosphate synthase (EC 4.1.1.48). Genes: trpC (BAQU_0876, A0A261G5Y1)
  (1S,2R)-1-C-(indol-3-yl)glycerol 3-phosphate + L-serine = D-glyceraldehyde 3-phosphate + L-tryptophan + H2O [RHEA:10532]
  1-(2-carboxyphenylamino)-1-deoxy-D-ribulose 5-phosphate + H(+) = (1S,2R)-1-C-(indol-3-yl)glycerol 3-phosphate + CO2 + H2O [RHEA:23476]
